A KEGG organism pathway
Organism: Anopheles marshallii (Eukaryotes > Animals > Insects > Diptera)
Projected from a reference pathway through KEGG orthologs, so not all of it need apply to this organism.
Only part of this genome's gene assignments is listed here.

Interactions and regulation (reference wiring, genes placed by orthology):
- Sec13/Sec31 binds Sec23 and Sar1.
- 128712183 [PREB] activates Sar1.
- Ero1L activates Pdi group (Pdi, CaBP1, wbl, prtp).
- 128719024 [BCAP31] binds the complex of l(1)G0320/SsRbeta/Tapdelta + Sec61alpha/Sec61beta/128719912 [SEC61G].
- Svip inhibits Gint3/p47/128712098 [UBXN1_4] and Npl4.
- Svip binds TER94.
- Gint3/p47/128712098 [UBXN1_4] binds TER94.
- Npl4 binds TER94 and Ufd1-like.
- 128715243 [EIF2AK3] activates eIF2alpha by phosphorylation.
- wfs1 inhibits Atf6.
- Ire1 activates Xbp1.
- Ask1 activates 128710204 [MAP2K7].
- 128710204 [MAP2K7] activates bsk.

Genes:
- alpha-Man-Ia (128714762): mannosyl-oligosaccharide alpha-1,2-mannosidase [K01230; EC 3.2.1.113]
- 128715712: S-phase kinase-associated protein 1 [K03094]
- eIF2alpha (128710246): translation initiation factor 2 subunit 1 [K03237]
- 128708601: heat shock protein 70 A1-like isoform X1 [K03283]
- 128708734: heat shock protein 70 A1 isoform X1 [K03283]
- 128708844: heat shock protein 70 A1-like isoform X1 [K03283]
- 128708951: heat shock protein 70 A1-like isoform X1 [K03283]
- 128709055: heat shock protein 70 A1-like isoform X1 [K03283]
- 128709133: heat shock protein 70 A1-like isoform X1 [K03283]
- 128709189: heat shock protein 70 A1-like isoform X1 [K03283]
- 128709274: heat shock protein 70 A1-like isoform X1 [K03283]
- 128709323: heat shock protein 70 A1-like isoform X1 [K03283]
- 128709354: heat shock protein 70 A1-like isoform X1 [K03283]
- Hsc70-4 (128709478): heat shock 70 kDa protein cognate 4 isoform X1 [K03283]
- 128711497: heat shock 70 kDa protein cognate 4-like isoform X1 [K03283]
- Cul1 (128715504): cullin 1 [K03347]
- 128711158: E3 ubiquitin-protein ligase RBX1 [K03868; EC 2.3.2.32]
- 128711447: heat shock protein 83 [K04079]
- 128715434: heat shock protein 83-like [K04079]
- 128715435: heat shock protein 83 [K04079]
- Ask1 (128708860): mitogen-activated protein kinase kinase kinase 5 [K04426; EC 2.7.11.25]
- 128710204: mitogen-activated protein kinase kinase 7 [K04431; EC 2.7.12.2]
- bsk (128713932): stress-activated protein kinase JNK [K04440; EC 2.7.11.24]
- Ubqn (128706747): ubiquilin-1 [K04523]
- 128712260: ubiquitin-conjugating enzyme E2 J2 [K04554; EC 2.3.2.23]
- Ubc7 (128709366): ubiquitin-conjugating enzyme E2 G2 [K04555; EC 2.3.2.23]
- park (128711834): parkin [K04556; EC 2.3.2.31]
- Tapdelta (128719367): translocon-associated protein subunit delta [K04571]
- GCS2alpha (128714467): mannosyl-oligosaccharide alpha-1,3-glucosidase [K05546; EC 3.2.1.207]
- 128719912: protein transport protein SEC61 subunit gamma and related proteins [K07342]
- S2P (128708068): S2P endopeptidase [K07765; EC 3.4.24.85]
- Sar1 (128710263): GTP-binding protein SAR1 [K07953; EC 3.6.5.-]
- 128713986: calnexin [K08054]
- 128715946: protein disulfide-isomerase A3 [K08056; EC 5.3.4.1]
- 128706673: calreticulin [K08057]
- S1P (128707245): membrane-bound transcription factor site-1 protease [K08653; EC 3.4.21.112]
- Ire1 (128706691): serine/threonine-protein kinase/endoribonuclease IRE1 [K08852; EC 2.7.11.1, 3.1.26.-]
- 128715243: eukaryotic translation initiation factor 2-alpha kinase 3 [K08860; EC 2.7.11.1]
- Xbp1 (128718388): X box-binding protein 1 [K09027]
- Atf6 (128714354): cyclic AMP-dependent transcription factor ATF-6 alpha [K09054]
- Sec61beta (128718840): protein transport protein SEC61 subunit beta [K09481]
- Hsc70Cb (128708462): heat shock protein 110kDa [K09485]
- Grp170 (128719637): hypoxia up-regulated 1 [K09486]
- Gp93 (128709649): heat shock protein 90kDa beta [K09487]
- Hsc70-3 (128709661): endoplasmic reticulum chaperone BiP [K09490; EC 5.6.1.10]
- shv (128715959): DnaJ homolog subfamily B member 11 [K09517]
- 128709634: DnaJ homolog subfamily C member 1 [K09521]
- P58IPK (128707975): DnaJ homolog subfamily C member 3 [K09523]
- Csp (128713281): DnaJ homolog subfamily C member 5 [K09525]
- Sec63 (128711740): translocation protein SEC63 [K09540]
- 128716367: protein lethal(2)essential for life-like [K09542]
- 128716412: protein lethal(2)essential for life-like [K09542]
- 128707038: BCL2-associated athanogene 2 [K09556]
- STUB1 (128711804): STIP1 homology and U-box containing protein 1 [K09561; EC 2.3.2.27]
- 128713695: hsp70-interacting protein [K09562]
- Pdi (128718944): protein disulfide-isomerase A1 [K09580; EC 5.3.4.1]
- CaBP1 (128715133): protein disulfide-isomerase A6 [K09584; EC 5.3.4.1]
- wbl (128709109): endoplasmic reticulum protein 29 [K09586]
- ergic53 (128712138): lectin, mannose-binding 1 [K10080]
- 128719907: lectin, mannose-binding 2 [K10082]
- Edem1 (128712619): ER degradation enhancer, mannosidase alpha-like 2 [K10085]
- Edem2 (128711075): ER degradation enhancer, mannosidase alpha-like 3 [K10086]
- Ube2g1 (128709263): ubiquitin-conjugating enzyme E2 G1 [K10575; EC 2.3.2.23]
- Ube4B (128711897): ubiquitin conjugation factor E4 B [K10597; EC 2.3.2.27]
- 128719006: E3 ubiquitin-protein ligase synoviolin [K10601; EC 2.3.2.27]
- 128714483: E3 ubiquitin-protein ligase AMFR [K10636; EC 2.3.2.36]
- 128710926: E3 ubiquitin-protein ligase MARCH6 [K10661; EC 2.3.2.27]
- 128710866: E3 ubiquitin-protein ligase RNF5/185 [K10666; EC 2.3.2.27]
- 128713870: UV excision repair protein RAD23 homolog B-like [K10839]
- Ero1L (128706690): ERO1-like protein alpha [K10950; EC 1.8.4.-]
- Sec61alpha (128715714): protein transport protein SEC61 subunit alpha [K10956]
- Der-1 (128711780): Derlin-1 [K11519]
- Uggt (128717931): UDP-glucose:glycoprotein glucosyltransferase [K11718; EC 2.4.1.-]
- Trp1 (128711571): translocation protein SEC62 [K12275]
- 128711993: dolichyl-diphosphooligosaccharide---protein glycosyltransferase subunit 1 (ribophorin I) [K12666]
- OstDelta (128716002): dolichyl-diphosphooligosaccharide---protein glycosyltransferase subunit 2 (ribophorin II) [K12667]
- Dad1 (128712104): dolichyl-diphosphooligosaccharide---protein glycosyltransferase subunit DAD1/OST2 [K12668]
- Ost48 (128711344): dolichyl-diphosphooligosaccharide---protein glycosyltransferase subunit DDOST/WBP1 [K12670]
- l(1)G0320 (128719101): translocon-associated protein subunit alpha [K13249]
- SsRbeta (128711558): translocon-associated protein subunit beta [K13250]
- TER94 (128715338): transitional endoplasmic reticulum ATPase [K13525]
- Yod1 (128711764): ubiquitin thioesterase OTU1 [K13719; EC 3.1.2.-]
- prtp (128706944): thioredoxin domain-containing protein 5 [K13984; EC 5.3.4.1]
- Der-2 (128706668): Derlin-2/3 [K13989]
- alt (128706710): ribosome-binding protein 1 [K14000]
- Sil1 (128708812): nucleotide exchange factor SIL1 [K14001]
- 128712183: prolactin regulatory element-binding protein [K14003]
- Sec13 (128706926): protein transport protein SEC13 [K14004]
- Sec31 (128710426): protein transport protein SEC31 [K14005]
- Sec23 (128715428): protein transport protein SEC23 [K14006]
- 128713529: endoplasmic reticulum lectin 1 [K14008]
- 128719024: B-cell receptor-associated protein 31 [K14009]
- TRAM (128719456): translocating chain-associated membrane protein 1 [K14010]
- Gint3 (128714385): UBX domain-containing protein 6 [K14011]
- p47 (128711645): UBX domain-containing protein 1 [K14012]
- Svip (128710121): small VCP/p97-interacting protein [K14014]
- Npl4 (128710470): nuclear protein localization protein 4 [K14015]
- Ufd1-like (128710146): ubiquitin fusion degradation protein 1 [K14016]
- Plap (128713445): phospholipase A-2-activating protein [K14018]
- wfs1 (128707621): wolfamin [K14020]
- Hrd3 (128709481): SEL1 protein [K14026]
- Ostgamma (128712562): dolichyl-diphosphooligosaccharide---protein glycosyltransferase subunit MAGT1/TUSC3 [K19478]
- alpha-Man-Ib (128709831): endoplasmic reticulum Man9GlcNAc2 1,2-alpha-mannosidase [K23741; EC 3.2.1.209]
- 128712098: UBX domain-containing protein 1/4 [K24348]
- 128713522: oligosaccharyltransferase complex subunit OSTC [K26501]
- kud (128714326): transmembrane protein 258 [K26502]
- 128715166: dolichyl-diphosphooligosaccharide--protein glycosyltransferase subunit KCP2 [K28202]

The pathway described above: Protein processing in endoplasmic reticulum - Anopheles marshallii
KEGG pathway amrs04141
Class: Genetic Information Processing > Folding, sorting and degradation
